Organism: Betta splendens. Proteins placed by automatic annotation (unreviewed entries).

Member: glucosylceramidase (EC 3.2.1.45); galactosylceramidase (EC 3.2.1.46). Genes: gba (A0A6P7KR82)
  a beta-D-glucosyl-(1<->1')-N-acylsphing-4-enine + H2O = an N-acylsphing-4-enine + D-glucose [RHEA:13269]
  a beta-D-glucosyl-(1<->1')-N-acylsphing-4-enine + cholesterol = cholesteryl 3-beta-D-glucoside + an N-acylsphing-4-enine [RHEA:58264]
  a beta-D-galactosyl-(1<->1')-N-acylsphing-4-enine + cholesterol = cholesteryl 3-beta-D-galactoside + an N-acylsphing-4-enine [RHEA:70235]
  beta-D-glucosyl-N-(9Z-octadecenoyl)-sphing-4E-enine + cholesterol = N-(9Z-octadecenoyl)-sphing-4-enine + cholesteryl 3-beta-D-glucoside [RHEA:58324]
  1-(beta-D-galactosyl)-N-dodecanoylsphing-4-enine + cholesterol = cholesteryl 3-beta-D-galactoside + N-dodecanoylsphing-4-enine [RHEA:70255]
  a beta-D-galactosyl-(1<->1')-N-acylsphing-4-enine + H2O = D-galactose + an N-acylsphing-4-enine [RHEA:14297]
  cholesteryl 3-beta-D-glucoside + H2O = cholesterol + D-glucose [RHEA:11956]
  beta-D-glucosyl-N-octanoylsphing-4E-enine + cholesterol = N-octanoylsphing-4-enine + cholesteryl 3-beta-D-glucoside [RHEA:70303]
  beta-D-glucosyl-(1<->1')-N-(15Z-tetracosenoyl)-sphing-4-enine + cholesterol = N-(15Z-tetracosenoyl)-sphing-4-enine + cholesteryl 3-beta-D-glucoside [RHEA:70315]
  beta-D-glucosyl-N-dodecanoylsphing-4-enine + cholesterol = N-dodecanoylsphing-4-enine + cholesteryl 3-beta-D-glucoside [RHEA:70307]
  beta-D-xylosyl-(1<->1')-N-(9Z-octadecenoyl)-sphing-4-enine + cholesterol = cholesteryl 3-beta-D-xyloside + N-(9Z-octadecenoyl)-sphing-4-enine [RHEA:70251]
  a beta-D-xylosyl-(1<->1')-N-acylsphing-4-enine + cholesterol = cholesteryl 3-beta-D-xyloside + an N-acylsphing-4-enine [RHEA:70239]
  beta-D-glucosyl-(1<->1)-N-octadecanoylsphing-4-enine + cholesterol = cholesteryl 3-beta-D-glucoside + N-octadecanoylsphing-4-enine [RHEA:70311]
Member. Genes: star2 (A0A6P7L3W4), star (A0A6P7NQZ8)
  cholesterol(in) = cholesterol(out) [RHEA:39747]
Member: adrenodoxin-NADP(+) reductase (EC 1.18.1.6). Genes: fdxr (A0A6P7L338)
  2 reduced [adrenodoxin] + NADP(+) + H(+) = 2 oxidized [adrenodoxin] + NADPH [RHEA:42312]

Pathway: cholesterol metabolism (steroid metabolism) in Betta splendens.
